One subsystem of EMBL GEMs Halanaerobium kushneri ATCC 700103, a genome-scale metabolic model of Halanaerobium kushneri ATCC 700103: 3 reactions and 4 genes.
The model file names no subsystems; reactions are grouped by the subsystem or pathway that their identifiers have in BiGG, VMH, KEGG or MetaCyc, so a group may be only a fragment of its pathway.

1. Glutamine synthetase, EC 6.3.1.2
   ATP + L-Glutamate + Ammonium => ADP + L-Glutamine + H+ + Phosphate  (cytosol)
   Genes: WP_076545213.1

2. Glutamate synthase (NADPH), EC 1.4.1.13
   2-Oxoglutarate + L-Glutamine + H+ + NADPH => 2 L-Glutamate + NADP+  (cytosol)
   Genes: WP_076543896.1 and WP_076543897.1

3. Glutamate dehydrogenase (NADP), EC 1.4.1.4
   L-Glutamate + H2O + NADP+ <=> 2-Oxoglutarate + H+ + NADPH + Ammonium  (cytosol)
   Genes: WP_076543377.1

Genes: WP_076545213.1, WP_076543377.1, WP_076543896.1, WP_076543897.1

Subsystem: Glutamate metabolism